Chromatin organisation > DNA methylation > RNA-independent DNA methylation > ASI1-AIPP1-EDM2 chromatin silencing regulator complex > component ASI1/IBM2
Amborella trichopoda, MapMan bin assignment (PLAZA 5.0)

Identifier: 12.5.2.5.1
Parent bin: Chromatin organisation > DNA methylation > RNA-independent DNA methylation > ASI1-AIPP1-EDM2 chromatin silencing regulator complex

Genes assigned to this bin (1):
- ATR0026G056
